MapMan bin: Cell cycle organisation > mitosis and meiosis > sister chromatid separation > cohesin establishment
Species: Saccharum spontaneum
Database: MapMan bin assignment (PLAZA 5.0)
Identifier: 13.3.4.3
Parent bin: Cell cycle organisation > mitosis and meiosis > sister chromatid separation
Child terms with annotated genes: Cell cycle organisation > mitosis and meiosis > sister chromatid separation > cohesin establishment > cohesin cofactor (WAPL) (3); Cell cycle organisation > mitosis and meiosis > sister chromatid separation > cohesin establishment > cohesin cofactor (PDS5) (12); Cell cycle organisation > mitosis and meiosis > sister chromatid separation > cohesin establishment > N-acetyltransferase cohesin cofactor (CTF7) (4)

Cell cycle organisation > mitosis and meiosis > sister chromatid separation > cohesin establishment > cohesin cofactor (WAPL) (3):
- Sspon.01G0020520-3C
- Sspon.01G0020520-2B
- Sspon.01G0020520-1A

Cell cycle organisation > mitosis and meiosis > sister chromatid separation > cohesin establishment > cohesin cofactor (PDS5) (12):
- Sspon.04G0008430-1A
- Sspon.04G0008430-2B
- Sspon.04G0008430-3C
- Sspon.04G0008430-4D
- Sspon.05G0007660-1A
- Sspon.05G0007660-1T
- Sspon.05G0007660-2B
- Sspon.07G0034860-1C
- Sspon.07G0034860-1P
- Sspon.08G0009820-1A
- Sspon.08G0009820-2B
- Sspon.08G0009820-3C

Cell cycle organisation > mitosis and meiosis > sister chromatid separation > cohesin establishment > N-acetyltransferase cohesin cofactor (CTF7) (4):
- Sspon.05G0032250-1C
- Sspon.05G0037880-1D
- Sspon.05G0007770-2D
- Sspon.05G0007770-1A
